Organism: Petrotoga halophila DSM 16923. Proteins placed by automatic annotation (unreviewed entries).

Sub-pathway: N-formimidoyl-L-glutamate from L-histidine
Step 1 of 3: histidine ammonia-lyase (EC 4.3.1.3). Genes: hutH (AA81_01480, A0A2S5EK92)
  L-histidine = trans-urocanate + NH4(+) [RHEA:21232]
Step 2 of 3: urocanate hydratase (EC 4.2.1.49). Genes: AA81_01490 (A0A2S5EK84), AA81_01485 (A0A2S5EKL7)
  4-imidazolone-5-propanoate = trans-urocanate + H2O [RHEA:13101]
Step 3 of 3: imidazolonepropionase (EC 3.5.2.7). Genes: hutI (AA81_01500, A0A2S5EK75)
  4-imidazolone-5-propanoate + H2O = N-formimidoyl-L-glutamate [RHEA:23660]

Not placed at a step:
Other members. Genes: AA81_01495 (A0A2S5EK12)

Pathway: L-histidine degradation into L-glutamate (amino-acid degradation) in Petrotoga halophila DSM 16923.
